A KEGG organism pathway
Organism: Pseudomonas chlororaphis PA23 (Prokaryotes > Bacteria > other Gammaproteobacteria > Pseudomonas)
The steps and any description are KEGG's general ones. This genome's genes are matched to them by orthology.

## Reaction sequence 1
(1) 3-Phospho-D-glycerate => 3-Phosphonooxypyruvate. 3-Phospho-D-glycerate + NAD+ <=> 3-Phosphonooxypyruvate + NADH + H+ (R01513, EC 1.1.1.95). Catalysed by D-3-phosphoglycerate dehydrogenase / 2-oxoglutarate reductase: EY04_12415, EY04_31105.
(2) 3-Phosphonooxypyruvate => O-Phospho-L-serine. O-Phospho-L-serine + 2-Oxoglutarate <=> 3-Phosphonooxypyruvate + L-Glutamate (R04173, EC 2.6.1.52). Catalysed by phosphoserine aminotransferase: EY04_21885.
(3) O-Phospho-L-serine => L-Serine. O-Phospho-L-serine + H2O <=> L-Serine + Orthophosphate (R00582, EC 3.1.3.3). Catalysed by phosphoserine phosphatase: EY04_02075; phosphoserine / homoserine phosphotransferase: thrH (EY04_08900).

## Reaction sequence 2 (genes listed for only part of it)
(1) Glycine => L-Serine. 5,10-Methylenetetrahydrofolate + Glycine + H2O <=> Tetrahydrofolate + L-Serine (R00945, EC 2.1.2.1). Catalysed by glycine hydroxymethyltransferase: glyA (EY04_25500), glyA (EY04_27160), glyA (EY04_31965).
(2) L-Serine => Hydroxypyruvate. Reaction R00588. No gene is listed for this step.
(3) Hydroxypyruvate => D-Glycerate. D-Glycerate + NAD+ <=> Hydroxypyruvate + NADH + H+ (R01388, EC 1.1.1.29). Catalysed by glycerate dehydrogenase: EY04_25945.
(4) D-Glycerate => 2-Phospho-D-glycerate. D-Glycerate + ATP <=> 2-Phospho-D-glycerate + ADP (R08572, EC 2.7.1.165). Catalysed by glycerate 2-kinase: EY04_07995.
(5) 2-Phospho-D-glycerate <=> Phosphoenolpyruvate. 2-Phospho-D-glycerate <=> Phosphoenolpyruvate + H2O (R00658, EC 4.2.1.11). Catalysed by enolase 1/2/3: eno (EY04_05315).
(6) Phosphoenolpyruvate => Oxaloacetate. Orthophosphate + Oxaloacetate <=> H2O + Phosphoenolpyruvate + CO2 (R00345, EC 4.1.1.31). Catalysed by phosphoenolpyruvate carboxylase: EY04_05070.
(7) Oxaloacetate => (S)-Malate. Reaction R00342. No gene is listed for this step.
(8) (S)-Malate => L-Malyl-CoA. Reaction R01256. No gene is listed for this step.
(9) L-Malyl-CoA => Glyoxylate. Reaction R00473. No gene is listed for this step.
(10) Glyoxylate => Glycine. Reaction R00588. No gene is listed for this step.

## Reaction sequence 3 (genes listed for only part of it)
(1) Formaldehyde => Glycerone. Reaction R01440. No gene is listed for this step.
(2) Glycerone => Glycerone phosphate. Reaction R01011. No gene is listed for this step.
(3) Glycerone phosphate <=> D-Fructose 1,6-bisphosphate. D-Fructose 1,6-bisphosphate <=> Glycerone phosphate + D-Glyceraldehyde 3-phosphate (R01068, EC 4.1.2.13). Catalysed by fructose-bisphosphate aldolase, class II: EY04_31720.
(4) D-Fructose 1,6-bisphosphate => D-Fructose 6-phosphate. D-Fructose 1,6-bisphosphate + H2O <=> D-Fructose 6-phosphate + Orthophosphate (R00762, EC 3.1.3.11). Catalysed by fructose-1,6-bisphosphatase I: EY04_01325.

## Further reactions
Coenzyme M 7-mercaptoheptanoylthreonine-phosphate heterodisulfide => Coenzyme B + Coenzyme M. Coenzyme B + Coenzyme M + 2 Reduced ferredoxin + 2 CO2 + 2 H+ <=> Coenzyme M 7-mercaptoheptanoylthreonine-phosphate heterodisulfide + 2 Oxidized ferredoxin + 2 Formate (R11944, EC 1.8.98.6). Catalysed by formate dehydrogenase (coenzyme F420) alpha subunit: EY04_14750.
Acetyl phosphate <=> Acetyl-CoA. Acetyl-CoA + Orthophosphate <=> CoA + Acetyl phosphate (R00230, EC 2.3.1.8). Catalysed by phosphate acetyltransferase: EY04_04090.
Acetate <=> Acetyl-CoA. ATP + Acetate + CoA <=> AMP + Diphosphate + Acetyl-CoA (R00235, EC 6.2.1.1). Catalysed by acetyl-CoA synthetase: EY04_14315, EY04_14765, EY04_22940, EY04_26760.
L-Serine => 5,10-Methylenetetrahydromethanopterin. L-Serine + 5,6,7,8-Tetrahydromethanopterin <=> 5,10-Methylenetetrahydromethanopterin + Glycine + H2O (R09099, EC 2.1.2.1). Catalysed by glycine hydroxymethyltransferase: glyA.
2-Phospho-D-glycerate <=> 3-Phospho-D-glycerate (R01518, EC 5.4.2.12). Catalysed by 2,3-bisphosphoglycerate-independent phosphoglycerate mutase: EY04_01230.
Formate => CO2. Formate + NAD+ <=> H+ + CO2 + NADH (R00519, EC 1.17.1.9). Catalysed by formate dehydrogenase major subunit: EY04_12045; formate dehydrogenase iron-sulfur subunit: EY04_12040; formate dehydrogenase subunit delta: EY04_12050; formate dehydrogenase subunit gamma: EY04_12035.
Formate => CO2. Formate + Coenzyme F420 <=> CO2 + Reduced coenzyme F420 (R10797, EC 1.17.98.3). Catalysed by formate dehydrogenase (coenzyme F420) alpha subunit: EY04_14750.
Pyruvate => Phosphoenolpyruvate. ATP + Pyruvate + H2O <=> AMP + Phosphoenolpyruvate + Orthophosphate (R00199, EC 2.7.9.2). Catalysed by pyruvate, water dikinase: EY04_08960.
Methylamine => Formaldehyde. Methylamine + H2O + 2 Amicyanin <=> Formaldehyde + Ammonia + 2 Reduced amicyanin + 2 H+ (R00606, EC 1.4.9.1). Catalysed by quinohemoprotein amine dehydrogenase: EY04_20885.
Formaldehyde => Formate. Formaldehyde + NAD+ + H2O <=> Formate + NADH + H+ (R00604, EC 1.2.1.46). Catalysed by glutathione-independent formaldehyde dehydrogenase: EY04_31995.
S-(Hydroxymethyl)glutathione => S-Formylglutathione. S-(Hydroxymethyl)glutathione + NAD+ <=> S-Formylglutathione + NADH + H+ (R06983, EC 1.1.1.284). Catalysed by S-(hydroxymethyl)glutathione dehydrogenase / alcohol dehydrogenase: EY04_05335.
S-Formylglutathione => Formate. S-Formylglutathione + H2O <=> Formate + Glutathione (R00527, EC 3.1.2.12). Catalysed by S-formylglutathione hydrolase: EY04_05340.

## Compounds on the reference map, across all species
CO2; Pyruvate; Acetyl-CoA; Acetate; Oxaloacetate; Glycine; Glyoxylate; Formate; L-Serine; Formaldehyde; Phosphoenolpyruvate; L-Tyrosine; D-Fructose 6-phosphate; Tetrahydrofolate; Glycerone phosphate; D-Glyceraldehyde 3-phosphate; Methanol; 5,10-Methylenetetrahydrofolate; (S)-Malate; Hydroxypyruvate; Glycerone; 3-Phospho-D-glycerate; D-Ribulose 5-phosphate; Methylamine; Acetyl phosphate; D-Xylulose 5-phosphate; CO; D-Glycerate; 2-Oxoadipate; D-Fructose 1,6-bisphosphate; Tyramine; Dimethylamine; Trimethylamine; Sulfoacetaldehyde; 2-Phospho-D-glycerate; Methanofuran; Coenzyme F420; Formylmethanofuran; O-Phospho-L-serine; S-Formylglutathione; N-Methyl-L-glutamate; Reduced coenzyme F420; Trimethylamine N-oxide; 5,6,7,8-Tetrahydromethanopterin; 5-Formyl-5,6,7,8-tetrahydromethanopterin; Methane; 3-Phosphonooxypyruvate; Coenzyme M; 2-(Methylthio)ethanesulfonate; 5,10-Methenyltetrahydromethanopterin; L-Malyl-CoA; 5,10-Methylenetetrahydromethanopterin; 5-Methyl-5,6,7,8-tetrahydromethanopterin; Coenzyme B; 5-Amino-6-(1-D-ribitylamino)uracil; Coenzyme M 7-mercaptoheptanoylthreonine-phosphate heterodisulfide; 3-Sulfopyruvate; D-arabino-Hex-3-ulose 6-phosphate; (2R)-O-Phospho-3-sulfolactate; (2R)-3-Sulfolactate; S-(Hydroxymethyl)glutathione; (R)-(Homo)2-citrate; 2-Oxopimelate; 2-Oxosuberate; 7-Oxoheptanoic acid; 7-Mercaptoheptanoic acid; 7-Mercaptoheptanoylthreonine; (-)-threo-Iso(homo)2-citrate; (R)-(Homo)3-citrate; (-)-threo-Iso(homo)3-citrate; 5-Methyl-H4SPT; Tetrahydrosarcinapterin; Coenzyme F420-3; Coenzyme F420-1; Coenzyme F420-0; 7,8-Didemethyl-8-hydroxy-5-deazariboflavin; (2S)-Lactyl-2-diphospho-5'-guanosine; (2S)-2-Phospholactate; cis-(Homo)2-aconitate; cis-(Homo)3-aconitate; gamma-Glutamyltyramine; (5-Formylfuran-3-yl)methyl phosphate; [5-(Aminomethyl)furan-3-yl]methyl phosphate; [5-(Aminomethyl)furan-3-yl]methyl diphosphate; (4-{4-[2-(gamma-L-Glutamylamino)ethyl]phenoxymethyl}furan-2-yl)methanamine; 5-Amino-5-(4-hydroxybenzyl)-6-(D-ribitylimino)-5,6-dihydrouracil; Dehydro coenzyme F420-0; Enolpyruvoyl-2-diphospho-5'-guanosine

This pathway is Methane metabolism - Pseudomonas chlororaphis PA23.
KEGG pathway pch00680
Class: Metabolism > Energy metabolism

Methane is metabolized principally by methanotrophs and methanogens in the global carbon cycle. Methanotrophs consume methane as the only source of carbon, while methanogens produce methane as a metabolic byproduct. Methylotrophs, which are microorganisms that can obtain energy for growth by oxidizing one-carbon compounds, such as methanol and methane, are situated between methanotrophs and methanogens. Methanogens can obtain energy for growth by converting a limited number of substrates to methane under anaerobic conditions. Three types of methanogenic pathways are known: CO2 to methane, methanol to methane, and acetate to methane. Methanogens use 2-mercaptoethanesulfonate (CoM; coenzyme M) as the terminal methyl carrier in methanogenesis and have four enzymes for CoM biosynthesis. Coenzyme B-Coenzyme M heterodisulfide reductase (Hdr), requiring for the final reaction steps of methanogenic pathway, is divided into two types: cytoplasmic HdrABC in most methanogens and membrane-bound HdrED in Methanosarcina species. In methanotrophs and methyltrophs methane is oxidized to form formaldehyde, which is at the diverging point for further oxidation to CO2 for energy source and assimilation for biosynthesis. There are three pathways that convert formaldehyde to C2 or C3 compounds: serine pathway, ribulose monophosphate pathway, and xylulose monophosphate pathway. The first two pathways are found in prokaryotes and the third is found in yeast. As a special case of methylotrophs, various amines can be used as carbon sources in trimethylamine metabolism.

## Modules complete in this genome
Serine biosynthesis, glycerate-3P => serine (M00020)

## Related pathways
Glycolysis / Gluconeogenesis; Pentose phosphate pathway; Glycine, serine and threonine metabolism; Lysine biosynthesis; Glyoxylate and dicarboxylate metabolism; Other carbon fixation pathways; Riboflavin metabolism; Folate biosynthesis; Nitrogen metabolism; Sulfur metabolism
